Vitamin B2 metabolism in Dorea formicigenerans ERR2230157
Subsystem of AGORA2 Dorea formicigenerans ERR2230157, a genome-scale metabolic model of Dorea formicigenerans ERR2230157, version 2.01. It holds 11 reactions and 12 genes.

reaction | equation | compartment | EC | gene rule | PMID
3,4-Dihydroxy-2-butanone-4-phosphate synthase | D-ribulose 5-phosphate(2-) => 3,4-dihydroxy-2-butanone 4-phosphate + Formate + H+ | cytosol | 4.1.99.12 | ERR2230157.contigs.RAST.CDS.2011 and ERR2230157.contigs.RAST.CDS.2011 | -
riboflavin synthase | 4-(1-D-Ribitylamino)-5-aminouracil + 3,4-dihydroxy-2-butanone 4-phosphate => 6,7-Dimethyl-8-(1-D-ribityl)lumazine + 2 H2O + phosphate | cytosol | 2.5.1.9 | ERR2230157.contigs.RAST.CDS.2012 | -
riboflavin synthase | 2 6,7-Dimethyl-8-(1-D-ribityl)lumazine => 4-(1-D-Ribitylamino)-5-aminouracil + Riboflavin | cytosol | 2.5.1.9 | ERR2230157.contigs.RAST.CDS.2010 | -
Riboflavin Kinase | ATP + Riboflavin => ADP + FMN + H+ | cytosol | 2.7.1.26 | ERR2230157.contigs.RAST.CDS.3298 and ERR2230157.contigs.RAST.CDS.3298 | -
FMN Adenylyltransferase | ATP + FMN + H+ => FAD + Diphosphate | cytosol | 2.7.7.2 | ERR2230157.contigs.RAST.CDS.3298 and ERR2230157.contigs.RAST.CDS.3298 | -
GTP cyclohydrolase II | GTP + 3 H2O => 2,5-Diamino-6-hydroxy-4-(5-phosphoribosylamino)-pyrimidine + Formate + 2 H+ + Diphosphate | cytosol | 3.5.4.25 | ERR2230157.contigs.RAST.CDS.2011 | -
diaminohydroxyphosphoribosylaminopyrimidine deaminase | 2,5-Diamino-6-hydroxy-4-(5-phosphoribosylamino)-pyrimidine + H2O + H+ => 5-Amino-6-(5-phosphoribosylamino)uracil + Ammonium | cytosol | 3.5.4.26 | ERR2230157.contigs.RAST.CDS.2009 and ERR2230157.contigs.RAST.CDS.2009 | -
5-amino-6-(5-phosphoribosylamino)uracil reductase | 5-Amino-6-(5-phosphoribosylamino)uracil + H+ + NADPH => 5-Amino-6-(5-phosphoribitylamino)uracil + NADP+ | cytosol | 1.1.1.193 | ERR2230157.contigs.RAST.CDS.2009 | -
pyrimidine phosphatase | 5-Amino-6-(5-phosphoribitylamino)uracil + H2O => 4-(1-D-Ribitylamino)-5-aminouracil + phosphate | cytosol | 3.1.3.- | - | -
GTP diphosphokinase | ATP + GTP => AMP + Guanosine 3-diphosphate 5-triphosphate + H+ | cytosol | 2.7.6.5 | ERR2230157.contigs.RAST.CDS.1660 or (ERR2230157.contigs.RAST.CDS.2223 or ERR2230157.contigs.RAST.CDS.1261 or ERR2230157.contigs.RAST.CDS.3098 or ERR2230157.contigs.RAST.CDS.1550 or ERR2230157.contigs.RAST.CDS.3097) | -
5-Nucleotidase (dTMP) | H2O + NMN => phosphate + N-Ribosylnicotinamide | cytosol | 3.1.3.35, 3.1.3.5, 3.1.3.89 | ERR2230157.contigs.RAST.CDS.1928 | -